Organism: Caenibius tardaugens NBRC 16725. Proteins placed by automatic annotation (unreviewed entries).

Sub-pathway: malonyl-CoA from acetyl-CoA
Step 1 of 1: biotin carboxylase (EC 6.3.4.14). Genes: accC (NT2_01_03960, U2YHJ9)
  N(6)-biotinyl-L-lysyl-[protein] + hydrogencarbonate + ATP = N(6)-carboxybiotinyl-L-lysyl-[protein] + ADP + phosphate + H(+) [RHEA:13501]
Step 1 of 1: acetyl-CoA carboxytransferase (EC 2.1.3.15). Genes: accD (NT2_02_04030, U2Y5D3), accA (NT2_02_04830, U2ZSR7)
  N(6)-carboxybiotinyl-L-lysyl-[protein] + acetyl-CoA = N(6)-biotinyl-L-lysyl-[protein] + malonyl-CoA [RHEA:54728]

Pathway: malonyl-CoA biosynthesis (lipid metabolism) in Caenibius tardaugens NBRC 16725.
